Glycine biosynthesis in Aerococcus tenax

Class: Amino-acid biosynthesis. Proteins placed by automatic annotation (unreviewed entries).

Sub-pathway: glycine from L-serine
Step 1 of 1: glycine hydroxymethyltransferase (EC 2.1.2.1). Genes: glyA (F6I34_05720, A0A5N1BIR2)
  (6R)-5,10-methylene-5,6,7,8-tetrahydrofolate + glycine + H2O = (6S)-5,6,7,8-tetrahydrofolate + L-serine [RHEA:15481]
